Gluconeogenesis in Paracoccus jeotgali

Class: Carbohydrate biosynthesis. Proteins placed by automatic annotation (unreviewed entries).

Member: glucose-6-phosphate isomerase (EC 5.3.1.9). Genes: pgi (CYR75_02895, A0A2K9MCN8)
  alpha-D-glucose 6-phosphate = beta-D-fructose 6-phosphate [RHEA:11816]
Member: triose-phosphate isomerase (EC 5.3.1.1). Genes: tpiA (CYR75_05725, A0A2K9ME09)
  D-glyceraldehyde 3-phosphate = dihydroxyacetone phosphate [RHEA:18585]
Member: phosphoenolpyruvate carboxykinase (ATP) (EC 4.1.1.49). Genes: pckA (CYR75_09180, A0A2K9MIQ7)
  oxaloacetate + ATP = phosphoenolpyruvate + ADP + CO2 [RHEA:18617]
Member: pyruvate carboxylase (EC 6.4.1.1). Genes: CYR75_07610 (A0A2K9MET0)
  hydrogencarbonate + pyruvate + ATP = oxaloacetate + ADP + phosphate + H(+) [RHEA:20844]
